A KEGG organism pathway
Organism: Gibbsiella quercinecans (Prokaryotes > Bacteria > Enterobacteria > Gibbsiella)
The steps and any description are KEGG's general ones. This genome's genes are matched to them by orthology.

Reaction sequence 1:
Step 1: L-Glutamate => L-Glutamyl-tRNA(Glu). tRNA(Glu) + L-Glutamate + ATP <=> L-Glutamyl-tRNA(Glu) + Diphosphate + AMP (R05578, EC 6.1.1.17). Catalysed by glutamyl-tRNA synthetase: gltX (AWC35_19040).
Step 2: L-Glutamyl-tRNA(Glu) => (S)-4-Amino-5-oxopentanoate. L-Glutamyl-tRNA(Glu) + NADPH + H+ <=> (S)-4-Amino-5-oxopentanoate + tRNA(Glu) + NADP+ (R04109, EC 1.2.1.70). Catalysed by glutamyl-tRNA reductase: hemA (AWC35_00655).
Step 3: (S)-4-Amino-5-oxopentanoate => 5-Aminolevulinate. 5-Aminolevulinate <=> (S)-4-Amino-5-oxopentanoate (R02272, EC 5.4.3.8). Catalysed by glutamate-1-semialdehyde 2,1-aminomutase: AWC35_08415.
Step 4: 5-Aminolevulinate => Porphobilinogen. 2 5-Aminolevulinate <=> Porphobilinogen + 2 H2O (R00036, EC 4.2.1.24). Catalysed by porphobilinogen synthase: AWC35_10250.
Step 5: Porphobilinogen => Hydroxymethylbilane. 4 Porphobilinogen + H2O <=> Hydroxymethylbilane + 4 Ammonia (R00084, EC 2.5.1.61). Catalysed by hydroxymethylbilane synthase: hemC (AWC35_10690).
Step 6: Hydroxymethylbilane => Uroporphyrinogen III. Hydroxymethylbilane <=> Uroporphyrinogen III + H2O (R03165, EC 4.2.1.75). Catalysed by uroporphyrinogen-III synthase: hemD (AWC35_10695).
Step 7: Uroporphyrinogen III => Coproporphyrinogen III. Uroporphyrinogen III <=> Coproporphyrinogen III + 4 CO2 (R03197, EC 4.1.1.37). Catalysed by uroporphyrinogen decarboxylase: hemE (AWC35_10035).
Step 8: Coproporphyrinogen III => Protoporphyrinogen IX. Coproporphyrinogen III + Oxygen <=> Protoporphyrinogen IX + 2 CO2 + 2 H2O (R03220, EC 1.3.3.3). Catalysed by coproporphyrinogen III oxidase: AWC35_18745. Alternatively: Coproporphyrinogen III + 2 S-Adenosyl-L-methionine <=> Protoporphyrinogen IX + 2 CO2 + 2 L-Methionine + 2 5'-Deoxyadenosine (R06895, EC 1.3.98.3). Catalysed by oxygen-independent coproporphyrinogen III oxidase: AWC35_11645.
Step 9: Protoporphyrinogen IX => Protoporphyrin. Protoporphyrinogen IX + 3 Quinone <=> Protoporphyrin + 3 Hydroquinone (R09489, EC 1.3.5.3). Catalysed by menaquinone-dependent protoporphyrinogen oxidase: AWC35_10205.
Step 10: Protoporphyrin => Heme. Protoporphyrin + Fe2+ <=> Heme + 2 H+ (R00310, EC 4.98.1.1). Catalysed by protoporphyrin/coproporphyrin ferrochelatase: AWC35_06170.

Reaction sequence 2:
Step 1: L-Glutamyl-tRNA(Glu) => (S)-4-Amino-5-oxopentanoate. Reaction R04109 (hemA), as in step 2 of reaction sequence 1.
Step 2: (S)-4-Amino-5-oxopentanoate => 5-Aminolevulinate. Reaction R02272 (AWC35_08415), as in step 3 of reaction sequence 1.
Step 3: 5-Aminolevulinate => Porphobilinogen. Reaction R00036 (AWC35_10250), as in step 4 of reaction sequence 1.
Step 4: Porphobilinogen => Hydroxymethylbilane. Reaction R00084 (hemC), as in step 5 of reaction sequence 1.
Step 5: Hydroxymethylbilane => Uroporphyrinogen III. Reaction R03165 (hemD), as in step 6 of reaction sequence 1.
Step 6: Uroporphyrinogen III => Precorrin 2. 2 S-Adenosyl-L-methionine + Uroporphyrinogen III <=> 2 S-Adenosyl-L-homocysteine + Precorrin 2 (R03194, EC 2.1.1.107). Catalysed by uroporphyrin-III C-methyltransferase / precorrin-2 dehydrogenase / sirohydrochlorin ferrochelatase: AWC35_08320, cysG (AWC35_12870); uroporphyrin-III C-methyltransferase: AWC35_10700.
Step 7: Precorrin 2 => Sirohydrochlorin. Precorrin 2 + NAD+ <=> Sirohydrochlorin + NADH + H+ (R03947, EC 1.3.1.76). Catalysed by uroporphyrin-III C-methyltransferase / precorrin-2 dehydrogenase / sirohydrochlorin ferrochelatase: AWC35_08320, cysG.
Step 8: Sirohydrochlorin => Siroheme. Siroheme + 2 H+ <=> Fe2+ + Sirohydrochlorin (R02864, EC 4.99.1.4). Catalysed by uroporphyrin-III C-methyltransferase / precorrin-2 dehydrogenase / sirohydrochlorin ferrochelatase: AWC35_08320, cysG.

Further reactions:
- Cob(II)yrinate a,c diamide => Adenosyl cobyrinate a,c diamide. 2 ATP + 2 Cob(II)yrinate a,c diamide + [Reduced NADPH---hemoprotein reductase] <=> 2 Triphosphate + 2 Adenosyl cobyrinate a,c diamide + [Oxidized NADPH---hemoprotein reductase] (R12184, EC 2.5.1.17). Catalysed by cob(I)alamin adenosyltransferase: AWC35_24415.
- Coproporphyrin III => Fe-coproporphyrin III. Fe-coproporphyrin III + 2 H+ <=> Coproporphyrin III + Fe2+ (R11329, EC 4.99.1.9). Catalysed by protoporphyrin/coproporphyrin ferrochelatase: AWC35_06170.
- Cob(I)yrinate a,c diamide => Adenosyl cobyrinate a,c diamide. Cob(I)yrinate a,c diamide + ATP <=> Adenosyl cobyrinate a,c diamide + Triphosphate (R05220, EC 2.5.1.17). Catalysed by cob(I)alamin adenosyltransferase: AWC35_24415.
- Uroporphyrinogen I => Coproporphyrinogen I. Uroporphyrinogen I <=> Coproporphyrinogen I + 4 CO2 (R04972, EC 4.1.1.37). Catalysed by uroporphyrinogen decarboxylase: hemE.
- Fe2+ => Fe3+. Oxygen + 4 Fe2+ + 4 H+ <=> 4 Fe3+ + 2 H2O (R00078, EC 1.16.3.1). Catalysed by bacterioferritin: AWC35_13125.
- Heme => Heme O. Heme + H2O + trans,trans-Farnesyl diphosphate <=> Heme O + Diphosphate (R07411, EC 2.5.1.141). Catalysed by heme o synthase: AWC35_06435.
- Cob(I)alamin => Cobamide coenzyme. ATP + Cob(I)alamin <=> Triphosphate + Cobamide coenzyme (R01492, EC 2.5.1.17). Catalysed by cob(I)alamin adenosyltransferase: AWC35_24415.
- Cobinamide => Adenosyl cobinamide. ATP + Cobinamide <=> Triphosphate + Adenosyl cobinamide (R07268, EC 2.5.1.17). Catalysed by cob(I)alamin adenosyltransferase: AWC35_24415.

The pathway described above: Porphyrin metabolism - Gibbsiella quercinecans
KEGG pathway gqu00860
Class: Metabolism > Metabolism of cofactors and vitamins

Porphyrins are a group of chemical compounds with the backbone ring structure consisting of four linked pyrrole units. Metal complexes of porphyrins, as well as those of corrinoids with the one-carbon shorter ring structure, play important biological roles. They include iron-containing heme, magnesium-containing chlorophyll, nickel-containing coenzyme F430 and cobalt-containing cobamide (such as vitamin B12 coenzyme) as shown in this map.

Modules complete in this genome:
- Heme biosynthesis, plants and bacteria, glutamate => heme (M00121)
- Siroheme biosynthesis, glutamyl-tRNA => siroheme (M00846)
